MapMan bin: Secondary metabolism > terpenoids > isoprenyl diphosphate biosynthesis > isoprenyl diphosphate synthase (IDS)
Species: Arabidopsis thaliana
Database: MapMan bin assignment (PLAZA 5.0)
Identifier: 9.1.3.3
Parent bin: Secondary metabolism > terpenoids > isoprenyl diphosphate biosynthesis

Genes assigned to this bin (12):
- GGPS3 (geranylgeranyl pyrophosphate synthase 3)
- AT3G29430 (Terpenoid synthases superfamily protein)
- GGPS6 (geranylgeranyl pyrophosphate synthase 6)
- AT3G32040 (Terpenoid synthases superfamily protein)
- GGPS4 (geranylgeranyl pyrophosphate synthase 4)
- AT3G20160 (Terpenoid synthases superfamily protein)
- AT2G18620 (Terpenoid synthases superfamily protein)
- GGPS1 (geranylgeranyl pyrophosphate synthase 1)
- AT3G14530 (Terpenoid synthases superfamily protein)
- GGPS2 (geranylgeranyl pyrophosphate synthase 2)
- AT3G14510 (Polyprenyl synthetase family protein)
- GGR (geranylgeranyl reductase)
